(R)-pantothenate biosynthesis in Marinobacter adhaerens HP15

Class: Cofactor biosynthesis. Proteins placed by automatic annotation (unreviewed entries).

Sub-pathway: (R)-pantoate from 3-methyl-2-oxobutanoate
Step 1 of 2: 3-methyl-2-oxobutanoate hydroxymethyltransferase (EC 2.1.2.11). Genes: panB (HP15_324, E4PL46)
  (6R)-5,10-methylene-5,6,7,8-tetrahydrofolate + 3-methyl-2-oxobutanoate + H2O = 2-dehydropantoate + (6S)-5,6,7,8-tetrahydrofolate [RHEA:11824]
Step 2 of 2: 2-dehydropantoate 2-reductase (EC 1.1.1.169). Genes: panE (HP15_1312, E4PIK1), HP15_4040 (E4PLL7)
  (R)-pantoate + NADP(+) = 2-dehydropantoate + NADPH + H(+) [RHEA:16233]

Sub-pathway: (R)-pantothenate from (R)-pantoate and beta-alanine
Step 1 of 1: pantoate--beta-alanine ligase (AMP-forming) (EC 6.3.2.1). Genes: panC (HP15_323, E4PL45)
  (R)-pantoate + beta-alanine + ATP = (R)-pantothenate + AMP + diphosphate + H(+) [RHEA:10912]
